PlantSEED subsystem: Phosphoinositides biosynthesis

Organism: Solanum tuberosum. PlantSEED functional roles with their genes and reactions; genes were assigned by protein similarity to curated Arabidopsis enzymes.

Inositol-1-phosphate synthase (EC 5.5.1.4)
  genes: PGSC0003DMP400037819, PGSC0003DMP400048544
  alpha-D-Glucose 6-phosphate => Inositol 3-phosphate
Inositol-1-monophosphatase (EC 3.1.3.25)
  genes: PGSC0003DMP400040842, PGSC0003DMP400039760, PGSC0003DMP400023494
  H2O + Inositol 3-phosphate => Phosphate + L-Inositol
CDP-diacylglycerol--inositol 3-phosphatidyltransferase (EC 2.7.8.11)
  genes: PGSC0003DMP400026149
  L-Inositol + CDPDIACYLGLYCEROL <=> CMP + H+ + L-1-phosphatidyl-inositols
Phosphatidylinositol 4-kinase beta (EC 2.7.1.67)
  genes: PGSC0003DMP400049934
  ATP + L-1-phosphatidyl-inositols <=> ADP + H+ + CPD-1108
Phophatidylinositol-4-phosphate 5-kinase (EC 2.7.1.68)
  genes: PGSC0003DMP400050567, PGSC0003DMP400047432, PGSC0003DMP400041171, PGSC0003DMP400032033, PGSC0003DMP400040923, PGSC0003DMP400014693, PGSC0003DMP400006937, PGSC0003DMP400006938, PGSC0003DMP400022916
  ATP + CPD-1108 <=> ADP + H+ + PHOSPHATIDYL-MYO-INOSITOL-45-BISPHOSPHA

Class: Lipids

MetaCyc pathways covered: myo-inositol biosynthesis; 3-phosphoinositide biosynthesis